Path2Models BMID000000142031: Ascorbate and aldarate metabolism
Organism: Mycobacterium canettii (strain CIPT 140010059)
1 reaction and 1 gene.
The model assigns no subsystems; reactions are grouped by the KEGG pathway of their KEGG reaction, so a group may be only a fragment of its pathway. Arrows are two-way because the pipeline did not curate directions.

reaction | equation | compartment | EC | gene rule | PMID
UDP-glucose:NAD+ 6-oxidoreductase | H2O + UDP-D-glucose(2-) + 2 NAD(+) <=> 3 H(+) + 2 NADH(2-) + UDP-alpha-D-glucuronate(3-) | intracellular | 1.1.1.22 | MCAN_RS01705 [MCAN_03241] | -